GDP-alpha-D-mannose biosynthesis in Puccinia graminis f. sp. tritici CRL 75-36-700-3

Class: Nucleotide-sugar biosynthesis. Proteins placed by automatic annotation (unreviewed entries).

Sub-pathway: alpha-D-mannose 1-phosphate from D-fructose 6-phosphate
Step 1 of 2: mannose-6-phosphate isomerase (EC 5.3.1.8). Genes: PGTG_07085 (E3KAQ7)
  D-mannose 6-phosphate = D-fructose 6-phosphate [RHEA:12356]
Step 2 of 2: phosphomannomutase (EC 5.4.2.8). Genes: PGTG_08430 (E3KDN8)
  alpha-D-mannose 1-phosphate = D-mannose 6-phosphate [RHEA:11140]

Sub-pathway: GDP-alpha-D-mannose from alpha-D-mannose 1-phosphate (GTP route)
Step 1 of 1: mannose-1-phosphate guanylyltransferase (EC 2.7.7.13). Genes: PGTG_11653 (E3KNM2)
  alpha-D-mannose 1-phosphate + GTP + H(+) = GDP-alpha-D-mannose + diphosphate [RHEA:15229]
